Organism: Stemphylium lycopersici. Proteins placed by automatic annotation (unreviewed entries).

Sub-pathway: dehydro-D-arabinono-1,4-lactone from D-arabinose
Step 2 of 2: D-arabinono-1,4-lactone oxidase (EC 1.1.3.37). Genes: DDE83_004629 (A0A364N3V1)
  D-arabinono-1,4-lactone + O2 = dehydro-D-arabinono-1,4-lactone + H2O2 + H(+) [RHEA:23756]

Pathway: D-erythroascorbate biosynthesis (cofactor biosynthesis) in Stemphylium lycopersici.
